Organism: Gossypium hirsutum
Source: MapMan bin assignment (PLAZA 5.0)

Genes assigned to this bin (44):
Gohir.D01G023300, Gohir.D13G107325, Gohir.A09G058700, Gohir.A03G108300, Gohir.A09G026450, Gohir.A05G401501, Gohir.D10G186000, Gohir.D02G114850, Gohir.A09G003480, Gohir.A11G131900, Gohir.A10G113100, Gohir.A09G080100, Gohir.D11G137800, Gohir.A09G228900, Gohir.A09G057666, Gohir.D09G058400, Gohir.A08G160300, Gohir.D07G237966, Gohir.D11G236500, Gohir.A10G101165, Gohir.A05G370532, Gohir.D09G230000, Gohir.D11G087900, Gohir.D02G176300, Gohir.A01G145536,
Gohir.D07G163500, Gohir.D10G060166, Gohir.A03G080336, Gohir.A01G025100, Gohir.D11G137866, Gohir.A02G040100, Gohir.A13G090245, Gohir.A11G217050, Gohir.D12G098500, Gohir.A03G137050, Gohir.D01G155120, Gohir.A08G004750, Gohir.A05G255901, Gohir.A07G166856, Gohir.D10G041550, Gohir.D02G176750, Gohir.A10G173700, Gohir.D02G046200, Gohir.D04G037650

MapMan bin: Protein biosynthesis > ribosome biogenesis > large ribosomal subunit (LSU) > LSU proteome > component RPL14
Identifier: 17.1.2.1.15
Parent bin: Protein biosynthesis > ribosome biogenesis > large ribosomal subunit (LSU) > LSU proteome
